L-valine degradation in Pseudomonas prosekii

Class: Amino-acid degradation. Proteins placed by automatic annotation (unreviewed entries).

Member: 3-hydroxyisobutyrate dehydrogenase (EC 1.1.1.31). Genes: mmsB (CS078_12845, A0A1H1TPR8)
  3-hydroxy-2-methylpropanoate + NAD(+) = 2-methyl-3-oxopropanoate + NADH + H(+) [RHEA:17681]
